Protein modification > phosphorylation > TKL protein kinase superfamily > receptor-like protein kinase (RLCK-XII)
Triticum dicoccoides, MapMan bin assignment (PLAZA 5.0)

Identifier: 18.4.1.42
Parent bin: Protein modification > phosphorylation > TKL protein kinase superfamily

Genes assigned to this bin (12):
LOC119272814, LOC119291889, LOC119303887, LOC119304005, LOC119312582, LOC119329585, LOC119335645, LOC119337285, LOC119357195, LOC119366486, TRIDC1AG030750, TRIDC1BG036260
